MapMan bin: RNA processing > pre-mRNA splicing > U2-type-intron-specific major spliceosome > U1 small nuclear ribonucleoprotein particle (snRNP)
Species: Lactuca sativa
Database: MapMan bin assignment (PLAZA 5.0)
Identifier: 16.2.1.1
Parent bin: RNA processing > pre-mRNA splicing > U2-type-intron-specific major spliceosome
Child terms with annotated genes: RNA processing > pre-mRNA splicing > U2-type-intron-specific major spliceosome > U1 small nuclear ribonucleoprotein particle (snRNP) > protein factor (U1-70K) (1); RNA processing > pre-mRNA splicing > U2-type-intron-specific major spliceosome > U1 small nuclear ribonucleoprotein particle (snRNP) > protein factor (U1A) (1); RNA processing > pre-mRNA splicing > U2-type-intron-specific major spliceosome > U1 small nuclear ribonucleoprotein particle (snRNP) > protein factor (U1C) (1); RNA processing > pre-mRNA splicing > U2-type-intron-specific major spliceosome > U1 small nuclear ribonucleoprotein particle (snRNP) > pre-mRNA splicing regulator (DDX5) (2); RNA processing > pre-mRNA splicing > U2-type-intron-specific major spliceosome > U1 small nuclear ribonucleoprotein particle (snRNP) > accessory protein activities (13)

RNA processing > pre-mRNA splicing > U2-type-intron-specific major spliceosome > U1 small nuclear ribonucleoprotein particle (snRNP) > protein factor (U1-70K) (1):
Lsat_1_v5_gn_2_76601

RNA processing > pre-mRNA splicing > U2-type-intron-specific major spliceosome > U1 small nuclear ribonucleoprotein particle (snRNP) > protein factor (U1A) (1):
Lsat_1_v5_gn_8_164180

RNA processing > pre-mRNA splicing > U2-type-intron-specific major spliceosome > U1 small nuclear ribonucleoprotein particle (snRNP) > protein factor (U1C) (1):
Lsat_1_v5_gn_5_188760

RNA processing > pre-mRNA splicing > U2-type-intron-specific major spliceosome > U1 small nuclear ribonucleoprotein particle (snRNP) > pre-mRNA splicing regulator (DDX5) (2):
- Lsat_1_v5_gn_1_36021
- Lsat_1_v5_gn_4_77101

RNA processing > pre-mRNA splicing > U2-type-intron-specific major spliceosome > U1 small nuclear ribonucleoprotein particle (snRNP) > accessory protein activities (13):
- Lsat_1_v5_gn_0_14781
- Lsat_1_v5_gn_0_9300
- Lsat_1_v5_gn_1_581
- Lsat_1_v5_gn_2_109780
- Lsat_1_v5_gn_3_90041
- Lsat_1_v5_gn_4_6981
- Lsat_1_v5_gn_5_181380
- Lsat_1_v5_gn_6_108420
- Lsat_1_v5_gn_6_111581
- Lsat_1_v5_gn_7_30940
- Lsat_1_v5_gn_8_86680
- Lsat_1_v5_gn_8_92021
- Lsat_1_v5_gn_9_52040
